Glutamate metabolism in Desulfovibrio legallii KHC7
Subsystem of AGORA2 Desulfovibrio legallii KHC7, a genome-scale metabolic model of Desulfovibrio legallii KHC7, version 2.01. It holds 5 reactions and 8 genes.

- D-Glutamate <-> L-glutamate in the cytosol. glutamate racemase (EC 5.1.1.3), encoded by BLS55_RS01410.
- ATP + L-glutamate + Ammonium -> ADP + L-glutamine + H+ + phosphate in the cytosol. Glutamine Synthetase (EC 6.3.1.2), encoded by BLS55_RS02780 or BLS55_RS10475.
- L-glutamine + H2O -> L-glutamate + Ammonium in the cytosol. glutaminase (EC 1.4.1.13, 1.4.7.1, 3.5.1.2, 3.5.1.38, 4.3.3.6, 6.3.4.2, 6.3.5.2, 6.3.5.4, 6.3.5.5), encoded by BLS55_RS09820.
- L-glutamate + H2O + NADP+ <-> 2-Oxoglutarate + H+ + NADPH + Ammonium in the cytosol. glutamate dehydrogenase (NADP) (EC 1.4.1.4), encoded by BLS55_RS01670.
- 2 L-glutamate + NADP+ <-> 2-Oxoglutarate + L-glutamine + H+ + NADPH in the cytosol. L-Glutamate:NADP+ oxidoreductase (transaminating) (EC 1.4.1.13), encoded by (BLS55_RS05260 or BLS55_RS02760) and BLS55_RS05265.

Genes: BLS55_RS02780, BLS55_RS10475, BLS55_RS01670, BLS55_RS09820, BLS55_RS05260, BLS55_RS02760, BLS55_RS05265, BLS55_RS01410